D-ribose degradation in Mycolicibacterium phlei DSM 43239 = CCUG 21000

Class: Carbohydrate metabolism. Proteins placed by automatic annotation (unreviewed entries).

Sub-pathway: D-ribose 5-phosphate from beta-D-ribopyranose
Step 2 of 2: ribokinase (EC 2.7.1.15). Genes: rbsK (MPHL21000_25980, A0A5N5UND5)
  D-ribose + ATP = D-ribose 5-phosphate + ADP + H(+) [RHEA:13697]
